Tetrahydrofolate biosynthesis in Neoasaia chiangmaiensis

Class: Cofactor biosynthesis. Proteins placed by automatic annotation (unreviewed entries).

Sub-pathway: 2-amino-4-hydroxy-6-hydroxymethyl-7,8-dihydropteridine diphosphate from 7,8-dihydroneopterin triphosphate
Step 3 of 4: dihydroneopterin aldolase (EC 4.1.2.25). Genes: A0U93_12950 (A0A1U9KS77)
  7,8-dihydroneopterin = 6-hydroxymethyl-7,8-dihydropterin + glycolaldehyde [RHEA:10540]

Sub-pathway: 7,8-dihydrofolate from 2-amino-4-hydroxy-6-hydroxymethyl-7,8-dihydropteridine diphosphate and 4-aminobenzoate
Step 1 of 2: dihydropteroate synthase (EC 2.5.1.15). Genes: A0U93_12945 (A0A1U9KUK3)
  (7,8-dihydropterin-6-yl)methyl diphosphate + 4-aminobenzoate = 7,8-dihydropteroate + diphosphate [RHEA:19949]
Step 2 of 2: tetrahydrofolate synthase (EC 6.3.2.17). Genes: A0U93_08655 (A0A1U9KQK2)
  (6S)-5,6,7,8-tetrahydrofolyl-(gamma-L-Glu)(n) + L-glutamate + ATP = (6S)-5,6,7,8-tetrahydrofolyl-(gamma-L-Glu)(n+1) + ADP + phosphate + H(+) [RHEA:10580]
